EMBL GEMs Thermobaculum terrenum ATCC BAA 798: Carbohydrates and related molecules
Organism: Thermobaculum terrenum ATCC BAA 798
9 reactions and 5 genes.
The model file names no subsystems; reactions are grouped by the subsystem or pathway that their identifiers have in BiGG, VMH, KEGG or MetaCyc, so a group may be only a fragment of its pathway.

1. Aldehyde dehydrogenase  aminoacetaldehyde  NAD (ALDD31_1)
   H2O + NAD+ + Aminoacetaldehyde -> Glycine + H+ + NADH  (cytosol)

2. Aldehyde dehydrogenase  hexanal  NAD (ALDD6), EC 1.2.1.3, 1.2.1.36, 1.2.1.48
   H2O + NAD+ + Hexanal -> 2 H+ + Hexanoate (n-C6:0) + NADH  (cytosol)

3. Arabinose reductase (ARABRr), EC 1.1.1.2, 1.1.1.21
   L-Arabinose + H+ + NADPH <-> NADP+ + L Arabinitol  (cytosol)
   Genes: WP_012875909.1

4. Glyoxalate carboligase (GLXCBL), EC 4.1.1.47
   2 Glyoxylate + H+ -> CO2 + 2 Hydroxy 3 oxopropanoate  (cytosol)
   Genes: WP_012876055.1

5. 2 hydroxy 3 oxopropionate reductase  NAD (HOXPRx), EC 1.1.1, 1.1.1.60
   (R)-Glycerate + NAD+ <-> H+ + NADH + 2 Hydroxy 3 oxopropanoate  (cytosol)

6. Alpha N arabinofuranosidase (LAAF)
   3 H2O + Alpha L Arabinan -> 3 L-Arabinose  (extracellular space)
   Genes: WP_012876137.1

7. Methyl cis aconitase (MCA)
   2-Methylcitrate <-> Methylisocitrate  (cytosol)

8. Maltodextrin glucosidase  dextrin (MLTG6)
   2 H2O + Dextrin -> 2 D-Glucose  (cytosol)
   Genes: WP_012875416.1

9. Salicin 6 phosphate glucohydrolase (S6PG), EC 3.2.1.86
   H2O + Salicin 6-phosphate -> D-Glucose 6-phosphate + 2 Hydroxymethyl phenol  (cytosol)
   Genes: WP_012876064.1